Coenzymes and prosthetic groups in Bacillus tuaregi Marseille P2489
Subsystem of EMBL GEMs Bacillus tuaregi Marseille P2489, a genome-scale metabolic model of Bacillus tuaregi Marseille P2489. It holds 5 reactions and 4 genes.
The model file names no subsystems; reactions are grouped by the subsystem or pathway that their identifiers have in BiGG, VMH, KEGG or MetaCyc, so a group may be only a fragment of its pathway.

1. 4 amino 5 hydroxymethyl 2 methylpyrimidine synthetase
   5-amino-1-(5-phospho-D-ribosyl)imidazole + H2O → 4-Amino-5-hydroxymethyl-2-methylpyrimidine + Glycolaldehyde + 0.5 O2 + Phosphate  (cytosol)
   Genes: WP_071393021.1

2. Biotin synthase, EC 2.8.1.6
   Dethiobiotin + 2 Sulfur → Biotin + H+ + Hydrogen sulfide  (cytosol)
   Genes: WP_071394608.1

3. Uroporphyrinogen methyltransferase, EC 2.1.1.107
   2 S-Adenosyl-L-methionine + Uroporphyrinogen III → 2 S-Adenosyl-L-homocysteine + 2 H+ + Dihydrosirohydrochlorin  (cytosol)
   Genes: WP_071396159.1

4. Sirohydrochlorin dehydrogenase  NAD, EC 1.3.1.76
   NAD+ + Dihydrosirohydrochlorin → H+ + NADH + Sirohydrochlorin  (cytosol)

5. Sirohydrochlorin ferrochetalase, EC 4.99.1.4
   Fe2+ + Sirohydrochlorin → 2 H+ + Siroheme  (cytosol)
   Genes: WP_071394596.1

Genes: WP_071393021.1, WP_071394608.1, WP_071394596.1, WP_071396159.1